7-cyano-7-deazaguanine biosynthesis in Amycolatopsis acidicola

Class: Purine metabolism. Proteins placed by automatic annotation (unreviewed entries).

Member: 6-carboxytetrahydropterin synthase (EC 4.1.2.50). Genes: FPZ12_040495 (A0A5N0UQ68)
  7,8-dihydroneopterin 3'-triphosphate + H2O = 6-carboxy-5,6,7,8-tetrahydropterin + triphosphate + acetaldehyde + 2 H(+) [RHEA:27966]
